Organism: Fragaria vesca
Source: PlantRegMap (part 5 of 5)
Method: promoter scan with the factor's binding motif, no further support

Genes with the motif in their promoter, continued:
gene25886-v1.0-hybrid, gene34307-v1.0-hybrid, gene10873-v1.0-hybrid, gene22535-v1.0-hybrid, gene29498-v1.0-hybrid, gene29314-v1.0-hybrid, gene31092-v1.0-hybrid, gene26335-v1.0-hybrid, gene00188-v1.0-hybrid, gene20948-v1.0-hybrid, gene10643-v1.0-hybrid, gene23252-v1.0-hybrid, gene21868-v1.0-hybrid, gene31932-v1.0-hybrid, gene34949-v1.0-hybrid, gene03710-v1.0-hybrid, gene10535-v1.0-hybrid, gene21616-v1.0-hybrid, gene35124-v1.0-hybrid, gene07501-v1.0-hybrid, gene11102-v1.0-hybrid, gene20880-v1.0-hybrid, gene20626-v1.0-hybrid, gene14964-v1.0-hybrid, gene06490-v1.0-hybrid,
gene02414-v1.0-hybrid, gene04515-v1.0-hybrid, gene12006-v1.0-hybrid, gene09112-v1.0-hybrid, gene11561-v1.0-hybrid, gene28519-v1.0-hybrid, gene31324-v1.0-hybrid, gene30213-v1.0-hybrid, gene07765-v1.0-hybrid, gene23260-v1.0-hybrid, gene30695-v1.0-hybrid, gene27653-v1.0-hybrid, gene28763-v1.0-hybrid, gene13759-v1.0-hybrid, gene02334-v1.0-hybrid, gene25116-v1.0-hybrid, gene05835-v1.0-hybrid, gene08294-v1.0-hybrid, gene34647-v1.0-hybrid, gene03139-v1.0-hybrid, gene23528-v1.0-hybrid, gene00845-v1.0-hybrid, gene25315-v1.0-hybrid, gene25636-v1.0-hybrid, gene31900-v1.0-hybrid,
gene02018-v1.0-hybrid, gene12434-v1.0-hybrid, gene17939-v1.0-hybrid, gene24644-v1.0-hybrid, gene09125-v1.0-hybrid, gene05114-v1.0-hybrid, gene01483-v1.0-hybrid, gene05252-v1.0-hybrid, gene14897-v1.0-hybrid, gene07428-v1.0-hybrid, gene11491-v1.0-hybrid, gene09031-v1.0-hybrid, gene24323-v1.0-hybrid, gene21738-v1.0-hybrid, gene27154-v1.0-hybrid, gene14664-v1.0-hybrid, gene26894-v1.0-hybrid, gene13186-v1.0-hybrid, gene21491-v1.0-hybrid, gene11746-v1.0-hybrid, gene03438-v1.0-hybrid, gene13280-v1.0-hybrid, gene34954-v1.0-hybrid, gene22080-v1.0-hybrid, gene11551-v1.0-hybrid,
gene10151-v1.0-hybrid, gene28883-v1.0-hybrid, gene20108-v1.0-hybrid, gene28122-v1.0-hybrid, gene25136-v1.0-hybrid, gene30202-v1.0-hybrid, gene27548-v1.0-hybrid, gene11878-v1.0-hybrid, gene17113-v1.0-hybrid, gene32160-v1.0-hybrid, gene00799-v1.0-hybrid, gene30347-v1.0-hybrid, gene28430-v1.0-hybrid, gene20659-v1.0-hybrid, gene13892-v1.0-hybrid, gene27594-v1.0-hybrid, gene10705-v1.0-hybrid, gene11972-v1.0-hybrid, gene07702-v1.0-hybrid, gene30488-v1.0-hybrid, gene22073-v1.0-hybrid, gene21760-v1.0-hybrid, gene30183-v1.0-hybrid, gene19111-v1.0-hybrid, gene15326-v1.0-hybrid,
gene09623-v1.0-hybrid, gene16897-v1.0-hybrid, gene17225-v1.0-hybrid, gene33422-v1.0-hybrid, gene19069-v1.0-hybrid, gene25237-v1.0-hybrid, gene28201-v1.0-hybrid, gene06175-v1.0-hybrid, gene34727-v1.0-hybrid, gene08490-v1.0-hybrid, gene27040-v1.0-hybrid, gene18175-v1.0-hybrid, gene21906-v1.0-hybrid, gene03890-v1.0-hybrid, gene15053-v1.0-hybrid, gene00924-v1.0-hybrid, gene24823-v1.0-hybrid, gene22600-v1.0-hybrid, gene12072-v1.0-hybrid, gene25651-v1.0-hybrid, gene16001-v1.0-hybrid, gene13610-v1.0-hybrid, gene26418-v1.0-hybrid, gene08432-v1.0-hybrid, gene02185-v1.0-hybrid,
gene06809-v1.0-hybrid, gene06384-v1.0-hybrid, gene18260-v1.0-hybrid, gene05863-v1.0-hybrid, gene08062-v1.0-hybrid, gene13654-v1.0-hybrid, gene27301-v1.0-hybrid, gene03381-v1.0-hybrid, gene31340-v1.0-hybrid, gene08255-v1.0-hybrid, gene02166-v1.0-hybrid, gene27846-v1.0-hybrid, gene03614-v1.0-hybrid, gene11757-v1.0-hybrid, gene28775-v1.0-hybrid, gene16320-v1.0-hybrid, gene11475-v1.0-hybrid, gene34948-v1.0-hybrid, gene02557-v1.0-hybrid, gene13480-v1.0-hybrid, gene32223-v1.0-hybrid, gene32385-v1.0-hybrid, gene10474-v1.0-hybrid, gene21284-v1.0-hybrid, gene07377-v1.0-hybrid,
gene20485-v1.0-hybrid, gene18334-v1.0-hybrid, gene26699-v1.0-hybrid, gene34935-v1.0-hybrid, gene31714-v1.0-hybrid, gene01693-v1.0-hybrid, gene24231-v1.0-hybrid, gene10608-v1.0-hybrid, gene14990-v1.0-hybrid, gene14827-v1.0-hybrid, gene31178-v1.0-hybrid, gene10830-v1.0-hybrid, gene24260-v1.0-hybrid, gene01665-v1.0-hybrid, gene32347-v1.0-hybrid, gene27728-v1.0-hybrid, gene23543-v1.0-hybrid, gene16811-v1.0-hybrid, gene12428-v1.0-hybrid, gene09460-v1.0-hybrid, gene26271-v1.0-hybrid, gene26252-v1.0-hybrid, gene12060-v1.0-hybrid, gene11986-v1.0-hybrid, gene04933-v1.0-hybrid,
gene28569-v1.0-hybrid, gene23502-v1.0-hybrid, gene10944-v1.0-hybrid, gene05431-v1.0-hybrid, gene09124-v1.0-hybrid, gene01998-v1.0-hybrid, gene23315-v1.0-hybrid, gene21214-v1.0-hybrid, gene02139-v1.0-hybrid, gene01057-v1.0-hybrid, gene31750-v1.0-hybrid, gene10226-v1.0-hybrid, gene28509-v1.0-hybrid, gene25830-v1.0-hybrid, gene11508-v1.0-hybrid, gene01491-v1.0-hybrid, gene05251-v1.0-hybrid, gene22495-v1.0-hybrid, gene03561-v1.0-hybrid, gene09562-v1.0-hybrid, gene18823-v1.0-hybrid, gene20938-v1.0-hybrid, gene04238-v1.0-hybrid, gene07519-v1.0-hybrid, gene13046-v1.0-hybrid,
gene14427-v1.0-hybrid, gene05647-v1.0-hybrid, gene07415-v1.0-hybrid, gene23666-v1.0-hybrid, gene28979-v1.0-hybrid, gene29546-v1.0-hybrid, gene16884-v1.0-hybrid, gene31705-v1.0-hybrid, gene29503-v1.0-hybrid, gene04868-v1.0-hybrid, gene00378-v1.0-hybrid, gene25014-v1.0-hybrid, gene07374-v1.0-hybrid, gene23364-v1.0-hybrid, gene28464-v1.0-hybrid, gene13651-v1.0-hybrid, gene26342-v1.0-hybrid, gene17155-v1.0-hybrid, gene06413-v1.0-hybrid, gene31436-v1.0-hybrid, gene27222-v1.0-hybrid, gene16717-v1.0-hybrid, gene12831-v1.0-hybrid, gene13034-v1.0-hybrid, gene25304-v1.0-hybrid,
gene22060-v1.0-hybrid, gene09642-v1.0-hybrid, gene19449-v1.0-hybrid, gene21794-v1.0-hybrid, gene16355-v1.0-hybrid, gene03429-v1.0-hybrid, gene13820-v1.0-hybrid, gene18714-v1.0-hybrid, gene01677-v1.0-hybrid, gene08107-v1.0-hybrid, gene08338-v1.0-hybrid, gene31575-v1.0-hybrid, gene26828-v1.0-hybrid, gene22772-v1.0-hybrid, gene22865-v1.0-hybrid, gene18195-v1.0-hybrid, gene08861-v1.0-hybrid, gene20687-v1.0-hybrid, gene31211-v1.0-hybrid, gene15891-v1.0-hybrid, gene32354-v1.0-hybrid, gene14773-v1.0-hybrid, gene06028-v1.0-hybrid, gene01379-v1.0-hybrid, gene00142-v1.0-hybrid,
gene06007-v1.0-hybrid, gene09609-v1.0-hybrid, gene32054-v1.0-hybrid, gene30384-v1.0-hybrid, gene28206-v1.0-hybrid, gene15384-v1.0-hybrid, gene21767-v1.0-hybrid, gene15580-v1.0-hybrid, gene09020-v1.0-hybrid, gene31663-v1.0-hybrid, gene16397-v1.0-hybrid, gene26423-v1.0-hybrid, gene05424-v1.0-hybrid, gene34707-v1.0-hybrid, gene31226-v1.0-hybrid, gene16413-v1.0-hybrid, gene13560-v1.0-hybrid, gene11578-v1.0-hybrid, gene12064-v1.0-hybrid, gene10985-v1.0-hybrid, gene00288-v1.0-hybrid, gene11427-v1.0-hybrid, gene16794-v1.0-hybrid, gene10870-v1.0-hybrid, gene23268-v1.0-hybrid,
gene23848-v1.0-hybrid, gene07931-v1.0-hybrid, gene22768-v1.0-hybrid, gene31758-v1.0-hybrid, gene10497-v1.0-hybrid, gene17394-v1.0-hybrid, gene10822-v1.0-hybrid, gene18838-v1.0-hybrid, gene06778-v1.0-hybrid, gene20584-v1.0-hybrid, gene17465-v1.0-hybrid, gene13254-v1.0-hybrid, gene31896-v1.0-hybrid, gene15130-v1.0-hybrid, gene22791-v1.0-hybrid, gene32600-v1.0-hybrid, gene05899-v1.0-hybrid, gene21817-v1.0-hybrid, gene09481-v1.0-hybrid, gene00614-v1.0-hybrid, gene07035-v1.0-hybrid, gene04288-v1.0-hybrid, gene07701-v1.0-hybrid, gene25013-v1.0-hybrid, gene19905-v1.0-hybrid,
gene07648-v1.0-hybrid, gene17976-v1.0-hybrid, gene02471-v1.0-hybrid, gene15028-v1.0-hybrid, gene18057-v1.0-hybrid, gene10337-v1.0-hybrid, gene02479-v1.0-hybrid, gene10766-v1.0-hybrid, gene17384-v1.0-hybrid, gene23182-v1.0-hybrid, gene25820-v1.0-hybrid, gene09819-v1.0-hybrid, gene20237-v1.0-hybrid, gene12587-v1.0-hybrid, gene16901-v1.0-hybrid, gene09696-v1.0-hybrid, gene05701-v1.0-hybrid, gene34129-v1.0-hybrid, gene23928-v1.0-hybrid, gene08466-v1.0-hybrid, gene18282-v1.0-hybrid, gene02236-v1.0-hybrid, gene03025-v1.0-hybrid, gene03896-v1.0-hybrid, gene11786-v1.0-hybrid,
gene29591-v1.0-hybrid, gene20343-v1.0-hybrid, gene14688-v1.0-hybrid, gene05640-v1.0-hybrid, gene34477-v1.0-hybrid, gene23821-v1.0-hybrid, gene27743-v1.0-hybrid, gene26061-v1.0-hybrid, gene21068-v1.0-hybrid, gene28767-v1.0-hybrid, gene12689-v1.0-hybrid, gene22296-v1.0-hybrid, gene22023-v1.0-hybrid, gene11137-v1.0-hybrid, gene26446-v1.0-hybrid, gene08994-v1.0-hybrid, gene16203-v1.0-hybrid, gene15568-v1.0-hybrid, gene14558-v1.0-hybrid, gene02462-v1.0-hybrid, gene14943-v1.0-hybrid, gene05076-v1.0-hybrid, gene12774-v1.0-hybrid, gene06514-v1.0-hybrid, gene15218-v1.0-hybrid,
gene15089-v1.0-hybrid, gene34973-v1.0-hybrid, gene20363-v1.0-hybrid, gene30834-v1.0-hybrid, gene27090-v1.0-hybrid, gene31297-v1.0-hybrid, gene13817-v1.0-hybrid, gene10935-v1.0-hybrid, gene09379-v1.0-hybrid, gene03636-v1.0-hybrid, gene05529-v1.0-hybrid, gene03254-v1.0-hybrid, gene31425-v1.0-hybrid, gene19994-v1.0-hybrid, gene04394-v1.0-hybrid, gene29777-v1.0-hybrid, gene10396-v1.0-hybrid, gene12445-v1.0-hybrid, gene14679-v1.0-hybrid, gene23893-v1.0-hybrid, gene29922-v1.0-hybrid, gene17909-v1.0-hybrid, gene20966-v1.0-hybrid, gene25544-v1.0-hybrid, gene17096-v1.0-hybrid,
gene24647-v1.0-hybrid, gene15287-v1.0-hybrid, gene03266-v1.0-hybrid, gene25885-v1.0-hybrid, gene25369-v1.0-hybrid, gene16720-v1.0-hybrid, gene10538-v1.0-hybrid, gene03838-v1.0-hybrid, gene32177-v1.0-hybrid, gene04894-v1.0-hybrid, gene13965-v1.0-hybrid, gene14321-v1.0-hybrid, gene13519-v1.0-hybrid, gene29242-v1.0-hybrid, gene01700-v1.0-hybrid, gene27104-v1.0-hybrid, gene01177-v1.0-hybrid, gene03541-v1.0-hybrid, gene16805-v1.0-hybrid, gene14135-v1.0-hybrid, gene20739-v1.0-hybrid, gene13614-v1.0-hybrid, gene12135-v1.0-hybrid, gene04412-v1.0-hybrid, gene23616-v1.0-hybrid,
gene12936-v1.0-hybrid, gene27098-v1.0-hybrid, gene10468-v1.0-hybrid, gene31277-v1.0-hybrid, gene32466-v1.0-hybrid, gene28511-v1.0-hybrid, gene29753-v1.0-hybrid, gene08194-v1.0-hybrid, gene30685-v1.0-hybrid, gene22859-v1.0-hybrid, gene07387-v1.0-hybrid, gene03603-v1.0-hybrid, gene01946-v1.0-hybrid, gene29251-v1.0-hybrid, gene16346-v1.0-hybrid, gene19774-v1.0-hybrid, gene14473-v1.0-hybrid, gene22519-v1.0-hybrid, gene10778-v1.0-hybrid, gene25669-v1.0-hybrid, gene18802-v1.0-hybrid, gene18689-v1.0-hybrid, gene08130-v1.0-hybrid, gene27658-v1.0-hybrid, gene02357-v1.0-hybrid,
gene32288-v1.0-hybrid, gene18721-v1.0-hybrid, gene16261-v1.0-hybrid, gene16661-v1.0-hybrid, gene28255-v1.0-hybrid, gene07899-v1.0-hybrid, gene26761-v1.0-hybrid, gene06123-v1.0-hybrid, gene23882-v1.0-hybrid, gene26535-v1.0-hybrid, gene26576-v1.0-hybrid, gene21785-v1.0-hybrid, gene20576-v1.0-hybrid, gene16226-v1.0-hybrid, gene15771-v1.0-hybrid, gene08925-v1.0-hybrid, gene15790-v1.0-hybrid, gene08706-v1.0-hybrid, gene23192-v1.0-hybrid, gene06070-v1.0-hybrid, gene22879-v1.0-hybrid, gene09693-v1.0-hybrid, gene29335-v1.0-hybrid, gene25229-v1.0-hybrid, gene13456-v1.0-hybrid,
gene29730-v1.0-hybrid, gene28641-v1.0-hybrid, gene24577-v1.0-hybrid, gene01856-v1.0-hybrid, gene22945-v1.0-hybrid, gene25497-v1.0-hybrid, gene30382-v1.0-hybrid, gene13337-v1.0-hybrid, gene06071-v1.0-hybrid, gene01437-v1.0-hybrid, gene27856-v1.0-hybrid, gene29999-v1.0-hybrid, gene25519-v1.0-hybrid, gene13347-v1.0-hybrid, gene18293-v1.0-hybrid, gene28565-v1.0-hybrid, gene27111-v1.0-hybrid, gene18557-v1.0-hybrid, gene03733-v1.0-hybrid, gene31389-v1.0-hybrid, gene29389-v1.0-hybrid, gene22631-v1.0-hybrid, gene22466-v1.0-hybrid, gene11332-v1.0-hybrid, gene03681-v1.0-hybrid,
gene17842-v1.0-hybrid, gene06080-v1.0-hybrid, gene11600-v1.0-hybrid, gene21654-v1.0-hybrid, gene29794-v1.0-hybrid, gene34092-v1.0-hybrid, gene24940-v1.0-hybrid, gene32651-v1.0-hybrid, gene09410-v1.0-hybrid, gene32284-v1.0-hybrid, gene28846-v1.0-hybrid, gene25234-v1.0-hybrid, gene23277-v1.0-hybrid, gene29049-v1.0-hybrid, gene19654-v1.0-hybrid, gene28371-v1.0-hybrid, gene14921-v1.0-hybrid, gene30851-v1.0-hybrid, gene07574-v1.0-hybrid, gene20305-v1.0-hybrid, gene13786-v1.0-hybrid, gene29961-v1.0-hybrid, gene05417-v1.0-hybrid, gene13245-v1.0-hybrid, gene01208-v1.0-hybrid,
gene24986-v1.0-hybrid, gene04286-v1.0-hybrid, gene09517-v1.0-hybrid, gene01035-v1.0-hybrid, gene34186-v1.0-hybrid, gene20941-v1.0-hybrid, gene03609-v1.0-hybrid, gene13038-v1.0-hybrid, gene29190-v1.0-hybrid, gene02256-v1.0-hybrid, gene31387-v1.0-hybrid, gene12003-v1.0-hybrid, gene18084-v1.0-hybrid, gene29437-v1.0-hybrid, gene17527-v1.0-hybrid, gene32636-v1.0-hybrid, gene24141-v1.0-hybrid, gene18405-v1.0-hybrid, gene23747-v1.0-hybrid, gene11051-v1.0-hybrid, gene07565-v1.0-hybrid, gene32302-v1.0-hybrid, gene00844-v1.0-hybrid, gene28399-v1.0-hybrid, gene15811-v1.0-hybrid,
gene15390-v1.0-hybrid, gene25110-v1.0-hybrid, gene18915-v1.0-hybrid, gene12341-v1.0-hybrid, gene23387-v1.0-hybrid, gene21485-v1.0-hybrid, gene06852-v1.0-hybrid, gene25000-v1.0-hybrid, gene29746-v1.0-hybrid, gene17335-v1.0-hybrid, gene26706-v1.0-hybrid, gene26958-v1.0-hybrid, gene21060-v1.0-hybrid, gene06084-v1.0-hybrid, gene04177-v1.0-hybrid, gene03069-v1.0-hybrid, gene29119-v1.0-hybrid, gene18579-v1.0-hybrid, gene31171-v1.0-hybrid, gene03634-v1.0-hybrid, gene19621-v1.0-hybrid, gene00688-v1.0-hybrid, gene26602-v1.0-hybrid, gene02335-v1.0-hybrid, gene00972-v1.0-hybrid,
gene00134-v1.0-hybrid, gene05312-v1.0-hybrid, gene21130-v1.0-hybrid, gene30575-v1.0-hybrid, gene03373-v1.0-hybrid, gene34255-v1.0-hybrid, gene22627-v1.0-hybrid, gene08938-v1.0-hybrid, gene30277-v1.0-hybrid, gene25538-v1.0-hybrid, gene29317-v1.0-hybrid, gene32266-v1.0-hybrid, gene30505-v1.0-hybrid, gene28678-v1.0-hybrid, gene12768-v1.0-hybrid, gene03871-v1.0-hybrid, gene10842-v1.0-hybrid, gene16184-v1.0-hybrid, gene17041-v1.0-hybrid, gene20684-v1.0-hybrid, gene31535-v1.0-hybrid, gene07558-v1.0-hybrid, gene13777-v1.0-hybrid, gene21396-v1.0-hybrid, gene25407-v1.0-hybrid,
gene27344-v1.0-hybrid, gene28304-v1.0-hybrid, gene31772-v1.0-hybrid, gene08042-v1.0-hybrid, gene06644-v1.0-hybrid, gene33925-v1.0-hybrid, gene23011-v1.0-hybrid, gene07429-v1.0-hybrid, gene31598-v1.0-hybrid, gene09595-v1.0-hybrid, gene01390-v1.0-hybrid, gene32118-v1.0-hybrid, gene03299-v1.0-hybrid, gene30456-v1.0-hybrid, gene31148-v1.0-hybrid, gene21355-v1.0-hybrid, gene20759-v1.0-hybrid, gene01263-v1.0-hybrid, gene04900-v1.0-hybrid, gene09476-v1.0-hybrid, gene08257-v1.0-hybrid, gene16414-v1.0-hybrid, gene19745-v1.0-hybrid, gene28530-v1.0-hybrid, gene13796-v1.0-hybrid,
gene08594-v1.0-hybrid, gene12988-v1.0-hybrid, gene01934-v1.0-hybrid, gene17454-v1.0-hybrid, gene30559-v1.0-hybrid, gene14275-v1.0-hybrid, gene29362-v1.0-hybrid, gene03463-v1.0-hybrid, gene13783-v1.0-hybrid, gene10077-v1.0-hybrid, gene15242-v1.0-hybrid, gene25118-v1.0-hybrid, gene22933-v1.0-hybrid, gene08270-v1.0-hybrid, gene34476-v1.0-hybrid, gene30141-v1.0-hybrid, gene04995-v1.0-hybrid, gene06794-v1.0-hybrid, gene33848-v1.0-hybrid, gene06663-v1.0-hybrid, gene10449-v1.0-hybrid, gene00151-v1.0-hybrid, gene14944-v1.0-hybrid, gene31488-v1.0-hybrid, gene30750-v1.0-hybrid,
gene06104-v1.0-hybrid, gene12122-v1.0-hybrid, gene08134-v1.0-hybrid, gene17342-v1.0-hybrid, gene21082-v1.0-hybrid, gene03029-v1.0-hybrid, gene29678-v1.0-hybrid, gene20403-v1.0-hybrid, gene34425-v1.0-hybrid, gene31582-v1.0-hybrid, gene32075-v1.0-hybrid, gene01440-v1.0-hybrid, gene11753-v1.0-hybrid, gene03446-v1.0-hybrid, gene26231-v1.0-hybrid, gene19229-v1.0-hybrid, gene10046-v1.0-hybrid, gene17393-v1.0-hybrid, gene28617-v1.0-hybrid, gene20430-v1.0-hybrid, gene01195-v1.0-hybrid, gene10885-v1.0-hybrid, gene14377-v1.0-hybrid, gene13562-v1.0-hybrid, gene12950-v1.0-hybrid,
gene29642-v1.0-hybrid, gene15182-v1.0-hybrid, gene28991-v1.0-hybrid, gene16806-v1.0-hybrid, gene10661-v1.0-hybrid, gene00767-v1.0-hybrid, gene13969-v1.0-hybrid, gene16465-v1.0-hybrid, gene03595-v1.0-hybrid, gene20496-v1.0-hybrid, gene19698-v1.0-hybrid, gene15977-v1.0-hybrid, gene32059-v1.0-hybrid, gene10489-v1.0-hybrid, gene05257-v1.0-hybrid, gene26948-v1.0-hybrid, gene34566-v1.0-hybrid, gene06013-v1.0-hybrid, gene12016-v1.0-hybrid, gene18264-v1.0-hybrid, gene05870-v1.0-hybrid, gene31522-v1.0-hybrid, gene17531-v1.0-hybrid, gene01511-v1.0-hybrid, gene27427-v1.0-hybrid,
gene13189-v1.0-hybrid, gene18116-v1.0-hybrid, gene26589-v1.0-hybrid, gene08548-v1.0-hybrid, gene30219-v1.0-hybrid, gene09334-v1.0-hybrid, gene22985-v1.0-hybrid, gene00874-v1.0-hybrid, gene28515-v1.0-hybrid, gene03016-v1.0-hybrid, gene13950-v1.0-hybrid, gene00959-v1.0-hybrid, gene11061-v1.0-hybrid, gene20467-v1.0-hybrid, gene08791-v1.0-hybrid, gene18219-v1.0-hybrid, gene20621-v1.0-hybrid, gene26933-v1.0-hybrid, gene03738-v1.0-hybrid, gene18533-v1.0-hybrid, gene31771-v1.0-hybrid, gene30872-v1.0-hybrid, gene13693-v1.0-hybrid, gene15750-v1.0-hybrid, gene12508-v1.0-hybrid,
gene32192-v1.0-hybrid, gene14289-v1.0-hybrid, gene24187-v1.0-hybrid, gene28235-v1.0-hybrid, gene21511-v1.0-hybrid, gene07685-v1.0-hybrid, gene19400-v1.0-hybrid, gene08177-v1.0-hybrid, gene16182-v1.0-hybrid, gene29869-v1.0-hybrid, gene11951-v1.0-hybrid, gene11791-v1.0-hybrid, gene18131-v1.0-hybrid, gene31931-v1.0-hybrid, gene27635-v1.0-hybrid, gene28411-v1.0-hybrid, gene10651-v1.0-hybrid, gene27265-v1.0-hybrid, gene10872-v1.0-hybrid, gene15240-v1.0-hybrid, gene31514-v1.0-hybrid, gene00357-v1.0-hybrid, gene26677-v1.0-hybrid, gene22734-v1.0-hybrid, gene01976-v1.0-hybrid,
gene07871-v1.0-hybrid, gene04471-v1.0-hybrid, gene30699-v1.0-hybrid, gene07559-v1.0-hybrid, gene25675-v1.0-hybrid, gene30923-v1.0-hybrid, gene05538-v1.0-hybrid, gene03375-v1.0-hybrid, gene18296-v1.0-hybrid, gene01606-v1.0-hybrid, gene00277-v1.0-hybrid, gene19391-v1.0-hybrid, gene25500-v1.0-hybrid, gene31039-v1.0-hybrid, gene34176-v1.0-hybrid, gene08940-v1.0-hybrid, gene23230-v1.0-hybrid, gene01651-v1.0-hybrid, gene10895-v1.0-hybrid, gene06632-v1.0-hybrid, gene24905-v1.0-hybrid, gene20389-v1.0-hybrid, gene08534-v1.0-hybrid, gene30893-v1.0-hybrid, gene20158-v1.0-hybrid,
gene10724-v1.0-hybrid, gene27803-v1.0-hybrid, gene05740-v1.0-hybrid, gene17833-v1.0-hybrid, gene30082-v1.0-hybrid, gene15628-v1.0-hybrid, gene30268-v1.0-hybrid, gene19081-v1.0-hybrid, gene31953-v1.0-hybrid, gene23140-v1.0-hybrid, gene00970-v1.0-hybrid, gene06682-v1.0-hybrid, gene02227-v1.0-hybrid, gene17965-v1.0-hybrid, gene00129-v1.0-hybrid, gene24268-v1.0-hybrid, gene18949-v1.0-hybrid, gene10300-v1.0-hybrid, gene14480-v1.0-hybrid, gene15824-v1.0-hybrid, gene20308-v1.0-hybrid, gene08914-v1.0-hybrid, gene17845-v1.0-hybrid, gene03122-v1.0-hybrid, gene01106-v1.0-hybrid,
gene22045-v1.0-hybrid, gene05697-v1.0-hybrid, gene11298-v1.0-hybrid, gene27389-v1.0-hybrid, gene24041-v1.0-hybrid, gene23898-v1.0-hybrid, gene09172-v1.0-hybrid, gene11339-v1.0-hybrid, gene17740-v1.0-hybrid, gene30860-v1.0-hybrid, gene27736-v1.0-hybrid, gene08821-v1.0-hybrid, gene32383-v1.0-hybrid, gene08195-v1.0-hybrid, gene05886-v1.0-hybrid, gene16986-v1.0-hybrid, gene11969-v1.0-hybrid, gene19922-v1.0-hybrid, gene29529-v1.0-hybrid, gene14417-v1.0-hybrid, gene21073-v1.0-hybrid, gene18814-v1.0-hybrid, gene10088-v1.0-hybrid, gene30330-v1.0-hybrid, gene34835-v1.0-hybrid,
gene05309-v1.0-hybrid, gene18372-v1.0-hybrid, gene12579-v1.0-hybrid, gene28875-v1.0-hybrid, gene16900-v1.0-hybrid, gene16231-v1.0-hybrid, gene15715-v1.0-hybrid, gene20765-v1.0-hybrid, gene02453-v1.0-hybrid, gene22029-v1.0-hybrid, gene14213-v1.0-hybrid, gene09812-v1.0-hybrid, gene15082-v1.0-hybrid, gene22714-v1.0-hybrid, gene24794-v1.0-hybrid, gene21125-v1.0-hybrid, gene22766-v1.0-hybrid, gene32633-v1.0-hybrid, gene18825-v1.0-hybrid, gene09219-v1.0-hybrid, gene02472-v1.0-hybrid, gene22660-v1.0-hybrid, gene02650-v1.0-hybrid, gene07051-v1.0-hybrid, gene30674-v1.0-hybrid,
gene19862-v1.0-hybrid, gene20803-v1.0-hybrid, gene07881-v1.0-hybrid, gene04254-v1.0-hybrid, gene20784-v1.0-hybrid, gene00702-v1.0-hybrid, gene13725-v1.0-hybrid, gene19634-v1.0-hybrid, gene08759-v1.0-hybrid, gene30964-v1.0-hybrid, gene01542-v1.0-hybrid, gene14698-v1.0-hybrid, gene34599-v1.0-hybrid, gene31764-v1.0-hybrid, gene24361-v1.0-hybrid, gene23394-v1.0-hybrid, gene19629-v1.0-hybrid, gene06684-v1.0-hybrid, gene24054-v1.0-hybrid, gene28351-v1.0-hybrid, gene17272-v1.0-hybrid, gene24702-v1.0-hybrid, gene18153-v1.0-hybrid, gene17503-v1.0-hybrid, gene27216-v1.0-hybrid,
gene27133-v1.0-hybrid, gene01325-v1.0-hybrid, gene27376-v1.0-hybrid, gene31739-v1.0-hybrid, gene18214-v1.0-hybrid, gene20276-v1.0-hybrid, gene17564-v1.0-hybrid, gene15693-v1.0-hybrid, gene25198-v1.0-hybrid, gene24055-v1.0-hybrid, gene07751-v1.0-hybrid, gene30664-v1.0-hybrid, gene10385-v1.0-hybrid, gene12953-v1.0-hybrid, gene10653-v1.0-hybrid, gene32265-v1.0-hybrid, gene11666-v1.0-hybrid, gene19037-v1.0-hybrid, gene29991-v1.0-hybrid, gene03970-v1.0-hybrid, gene10335-v1.0-hybrid, gene25606-v1.0-hybrid, gene09754-v1.0-hybrid, gene29127-v1.0-hybrid, gene02032-v1.0-hybrid,
gene29282-v1.0-hybrid, gene28613-v1.0-hybrid, gene19310-v1.0-hybrid, gene07613-v1.0-hybrid, gene12932-v1.0-hybrid, gene14101-v1.0-hybrid, gene00588-v1.0-hybrid, gene20619-v1.0-hybrid, gene03539-v1.0-hybrid, gene19550-v1.0-hybrid, gene02296-v1.0-hybrid, gene19603-v1.0-hybrid, gene02558-v1.0-hybrid, gene09480-v1.0-hybrid, gene27688-v1.0-hybrid, gene34672-v1.0-hybrid, gene19219-v1.0-hybrid, gene05153-v1.0-hybrid, gene00477-v1.0-hybrid, gene31452-v1.0-hybrid, gene06831-v1.0-hybrid, gene07067-v1.0-hybrid, gene21821-v1.0-hybrid, gene22096-v1.0-hybrid, gene24913-v1.0-hybrid,
gene20267-v1.0-hybrid, gene25262-v1.0-hybrid, gene27409-v1.0-hybrid, gene31129-v1.0-hybrid, gene31907-v1.0-hybrid, gene30609-v1.0-hybrid, gene27573-v1.0-hybrid, gene11740-v1.0-hybrid, gene22844-v1.0-hybrid, gene00541-v1.0-hybrid, gene05969-v1.0-hybrid, gene14491-v1.0-hybrid, gene14511-v1.0-hybrid, gene23573-v1.0-hybrid, gene34181-v1.0-hybrid, gene15563-v1.0-hybrid, gene21165-v1.0-hybrid, gene08817-v1.0-hybrid, gene28236-v1.0-hybrid, gene22775-v1.0-hybrid, gene09773-v1.0-hybrid, gene10670-v1.0-hybrid, gene20512-v1.0-hybrid, gene00303-v1.0-hybrid, gene18665-v1.0-hybrid,
gene10578-v1.0-hybrid, gene17227-v1.0-hybrid, gene09755-v1.0-hybrid, gene05645-v1.0-hybrid, gene10760-v1.0-hybrid, gene12787-v1.0-hybrid, gene16054-v1.0-hybrid, gene00529-v1.0-hybrid, gene15738-v1.0-hybrid, gene05883-v1.0-hybrid, gene28744-v1.0-hybrid, gene02276-v1.0-hybrid, gene35206-v1.0-hybrid, gene25691-v1.0-hybrid, gene14814-v1.0-hybrid, gene16084-v1.0-hybrid, gene03503-v1.0-hybrid, gene02162-v1.0-hybrid, gene27493-v1.0-hybrid, gene26386-v1.0-hybrid, gene08734-v1.0-hybrid, gene06709-v1.0-hybrid, gene17448-v1.0-hybrid, gene09845-v1.0-hybrid, gene20400-v1.0-hybrid,
gene33888-v1.0-hybrid, gene22038-v1.0-hybrid, gene03649-v1.0-hybrid, gene21715-v1.0-hybrid, gene13507-v1.0-hybrid, gene15814-v1.0-hybrid, gene15150-v1.0-hybrid, gene08486-v1.0-hybrid, gene14108-v1.0-hybrid, gene02283-v1.0-hybrid, gene18807-v1.0-hybrid, gene22180-v1.0-hybrid, gene05705-v1.0-hybrid, gene17933-v1.0-hybrid, gene00653-v1.0-hybrid, gene27723-v1.0-hybrid, gene13169-v1.0-hybrid, gene13534-v1.0-hybrid, gene22430-v1.0-hybrid, gene15779-v1.0-hybrid, gene09070-v1.0-hybrid, gene10252-v1.0-hybrid, gene10888-v1.0-hybrid, gene17033-v1.0-hybrid, gene21344-v1.0-hybrid,
gene13227-v1.0-hybrid, gene21328-v1.0-hybrid, gene27322-v1.0-hybrid, gene19500-v1.0-hybrid, gene19164-v1.0-hybrid, gene23162-v1.0-hybrid, gene06419-v1.0-hybrid, gene09224-v1.0-hybrid, gene17117-v1.0-hybrid, gene03749-v1.0-hybrid, gene25903-v1.0-hybrid, gene31819-v1.0-hybrid, gene24379-v1.0-hybrid, gene25541-v1.0-hybrid, gene27922-v1.0-hybrid, gene23891-v1.0-hybrid, gene28561-v1.0-hybrid, gene21058-v1.0-hybrid, gene12223-v1.0-hybrid, gene27487-v1.0-hybrid, gene34862-v1.0-hybrid, gene17745-v1.0-hybrid, gene05749-v1.0-hybrid, gene15834-v1.0-hybrid, gene11418-v1.0-hybrid,
gene31350-v1.0-hybrid, gene22958-v1.0-hybrid, gene05601-v1.0-hybrid, gene30451-v1.0-hybrid, gene13605-v1.0-hybrid, gene04931-v1.0-hybrid, gene09131-v1.0-hybrid, gene22403-v1.0-hybrid, gene19015-v1.0-hybrid, gene21285-v1.0-hybrid, gene18457-v1.0-hybrid, gene28827-v1.0-hybrid, gene29044-v1.0-hybrid, gene13627-v1.0-hybrid, gene07897-v1.0-hybrid, gene14116-v1.0-hybrid, gene10143-v1.0-hybrid, gene20772-v1.0-hybrid, gene25164-v1.0-hybrid, gene29475-v1.0-hybrid, gene05997-v1.0-hybrid, gene04789-v1.0-hybrid, gene30058-v1.0-hybrid, gene15929-v1.0-hybrid, gene06688-v1.0-hybrid,
gene15548-v1.0-hybrid, gene00957-v1.0-hybrid, gene13826-v1.0-hybrid, gene25354-v1.0-hybrid, gene28044-v1.0-hybrid, gene21587-v1.0-hybrid, gene34522-v1.0-hybrid, gene02356-v1.0-hybrid, gene29208-v1.0-hybrid, gene06833-v1.0-hybrid, gene27780-v1.0-hybrid, gene14177-v1.0-hybrid, gene12350-v1.0-hybrid, gene23468-v1.0-hybrid, gene16329-v1.0-hybrid, gene03071-v1.0-hybrid, gene25027-v1.0-hybrid, gene25745-v1.0-hybrid, gene08908-v1.0-hybrid, gene17383-v1.0-hybrid, gene13356-v1.0-hybrid, gene24403-v1.0-hybrid, gene18459-v1.0-hybrid, gene15569-v1.0-hybrid, gene26451-v1.0-hybrid,
gene19677-v1.0-hybrid, gene25692-v1.0-hybrid, gene17621-v1.0-hybrid, gene15164-v1.0-hybrid, gene00978-v1.0-hybrid, gene08116-v1.0-hybrid, gene16481-v1.0-hybrid, gene18628-v1.0-hybrid, gene01633-v1.0-hybrid, gene24439-v1.0-hybrid, gene26909-v1.0-hybrid, gene12576-v1.0-hybrid, gene26378-v1.0-hybrid, gene18582-v1.0-hybrid, gene26292-v1.0-hybrid, gene30052-v1.0-hybrid, gene15002-v1.0-hybrid, gene23545-v1.0-hybrid, gene21354-v1.0-hybrid, gene00764-v1.0-hybrid, gene31992-v1.0-hybrid, gene08619-v1.0-hybrid, gene06683-v1.0-hybrid, gene12658-v1.0-hybrid, gene10498-v1.0-hybrid,
gene08386-v1.0-hybrid, gene26536-v1.0-hybrid, gene32170-v1.0-hybrid, gene03351-v1.0-hybrid, gene28652-v1.0-hybrid, gene15243-v1.0-hybrid, gene34149-v1.0-hybrid, gene14474-v1.0-hybrid, gene25443-v1.0-hybrid, gene12728-v1.0-hybrid, gene20573-v1.0-hybrid, gene08576-v1.0-hybrid, gene31956-v1.0-hybrid, gene07529-v1.0-hybrid, gene03527-v1.0-hybrid, gene10629-v1.0-hybrid, gene11845-v1.0-hybrid, gene16870-v1.0-hybrid, gene01340-v1.0-hybrid, gene03284-v1.0-hybrid, gene15570-v1.0-hybrid, gene12327-v1.0-hybrid, gene05121-v1.0-hybrid, gene08039-v1.0-hybrid, gene19495-v1.0-hybrid,
gene07504-v1.0-hybrid, gene28891-v1.0-hybrid, gene17888-v1.0-hybrid, gene13704-v1.0-hybrid, gene01356-v1.0-hybrid, gene14517-v1.0-hybrid, gene07397-v1.0-hybrid

Regulon: gene08483-v1.0-hybrid targets
